# Purine metabolism - Buchananella felis
KEGG pathway bfy00230
Organism: Buchananella felis (Prokaryotes > Bacteria > Actinomycetota > Buchananella)
The steps and any description are KEGG's general ones. This genome's genes are matched to them by orthology.
Only part of this genome's gene assignments is listed here.
Class: Metabolism > Nucleotide metabolism

De novo purine biosynthesis, PRPP + glutamine => IMP (module M00048, complete in this genome):
(1) 5-Phospho-alpha-D-ribose 1-diphosphate + L-Glutamine => 5-Phosphoribosylamine. 5-Phosphoribosylamine + Diphosphate + L-Glutamate <=> L-Glutamine + 5-Phospho-alpha-D-ribose 1-diphosphate + H2O (R01072, EC 2.4.2.14). Catalysed by amidophosphoribosyltransferase: purF (ABYF36_03655).
(2) 5-Phosphoribosylamine => 5'-Phosphoribosylglycinamide. ATP + 5-Phosphoribosylamine + Glycine <=> ADP + Orthophosphate + 5'-Phosphoribosylglycinamide (R04144, EC 6.3.4.13). Catalysed by phosphoribosylamine---glycine ligase: purD (ABYF36_03760).
(3) 5'-Phosphoribosylglycinamide => 5'-Phosphoribosyl-N-formylglycinamide. 10-Formyltetrahydrofolate + 5'-Phosphoribosylglycinamide <=> Tetrahydrofolate + 5'-Phosphoribosyl-N-formylglycinamide (R04325, EC 2.1.2.2). Catalysed by phosphoribosylglycinamide formyltransferase 1: purN (ABYF36_06360).
(4) 5'-Phosphoribosyl-N-formylglycinamide => 2-(Formamido)-N1-(5'-phosphoribosyl)acetamidine. ATP + 5'-Phosphoribosyl-N-formylglycinamide + L-Glutamine + H2O <=> ADP + Orthophosphate + 2-(Formamido)-N1-(5'-phosphoribosyl)acetamidine + L-Glutamate (R04463, EC 6.3.5.3). Catalysed by phosphoribosylformylglycinamidine synthase subunit PurS: purS (ABYF36_03710); phosphoribosylformylglycinamidine synthase subunit PurQ / glutaminase: purQ (ABYF36_03705); phosphoribosylformylglycinamidine synthase subunit PurL: purL (ABYF36_03700).
(5) 2-(Formamido)-N1-(5'-phosphoribosyl)acetamidine => Aminoimidazole ribotide. ATP + 2-(Formamido)-N1-(5'-phosphoribosyl)acetamidine <=> ADP + Orthophosphate + Aminoimidazole ribotide (R04208, EC 6.3.3.1). Catalysed by phosphoribosylformylglycinamidine cyclo-ligase: purM (ABYF36_03650).
(6) Aminoimidazole ribotide => 5-Carboxyamino-1-(5-phospho-D-ribosyl)imidazole. Reaction R07404.
(7) 5-Carboxyamino-1-(5-phospho-D-ribosyl)imidazole <=> 1-(5-Phospho-D-ribosyl)-5-amino-4-imidazolecarboxylate (R07405, EC 5.4.99.18). Catalysed by 5-(carboxyamino)imidazole ribonucleotide mutase: purE (ABYF36_02260).
(8) 1-(5-Phospho-D-ribosyl)-5-amino-4-imidazolecarboxylate <=> 1-(5'-Phosphoribosyl)-5-amino-4-(N-succinocarboxamide)-imidazole. Reaction R04591.
(9) 1-(5'-Phosphoribosyl)-5-amino-4-(N-succinocarboxamide)-imidazole <=> 1-(5'-Phosphoribosyl)-5-amino-4-imidazolecarboxamide. 1-(5'-Phosphoribosyl)-5-amino-4-(N-succinocarboxamide)-imidazole <=> Fumarate + 1-(5'-Phosphoribosyl)-5-amino-4-imidazolecarboxamide (R04559, EC 4.3.2.2). Catalysed by adenylosuccinate lyase: purB (ABYF36_04190).
(10) 1-(5'-Phosphoribosyl)-5-amino-4-imidazolecarboxamide => 1-(5'-Phosphoribosyl)-5-formamido-4-imidazolecarboxamide. 10-Formyltetrahydrofolate + 1-(5'-Phosphoribosyl)-5-amino-4-imidazolecarboxamide <=> Tetrahydrofolate + 1-(5'-Phosphoribosyl)-5-formamido-4-imidazolecarboxamide (R04560, EC 2.1.2.3). Catalysed by phosphoribosylaminoimidazolecarboxamide formyltransferase / IMP cyclohydrolase: purH (ABYF36_06365).
(11) 1-(5'-Phosphoribosyl)-5-formamido-4-imidazolecarboxamide <=> IMP. IMP + H2O <=> 1-(5'-Phosphoribosyl)-5-formamido-4-imidazolecarboxamide (R01127, EC 3.5.4.10). Catalysed by phosphoribosylaminoimidazolecarboxamide formyltransferase / IMP cyclohydrolase: purH.

Deoxyribonucleotide biosynthesis, ADP/GDP/CDP/UDP => dATP/dGTP/dCTP/dUTP (module M00053, complete in this genome):
(1) ADP => dADP. dADP + Thioredoxin disulfide + H2O <=> Thioredoxin + ADP (R02017, EC 1.17.4.1). Catalysed by ribonucleoside-diphosphate reductase alpha chain: nrdE (ABYF36_04730); ribonucleoside-diphosphate reductase beta chain: nrdF (ABYF36_04760).
(2) dADP <=> dATP. ATP + dADP <=> ADP + dATP (R01137, EC 2.7.4.6). Catalysed by nucleoside-diphosphate kinase: ndk (ABYF36_00740).
(3) New starting compound: GDP => dGDP. dGDP + Thioredoxin disulfide + H2O <=> GDP + Thioredoxin (R02019, EC 1.17.4.1). Catalysed by ribonucleoside-diphosphate reductase alpha chain: nrdE; ribonucleoside-diphosphate reductase beta chain: nrdF.
(4) dGDP <=> dGTP. ATP + dGDP <=> ADP + dGTP (R01857, EC 2.7.4.6). Catalysed by nucleoside-diphosphate kinase: ndk.
(5) New starting compound: CDP => dCDP. dCDP + Thioredoxin disulfide + H2O <=> Thioredoxin + CDP (R02024, EC 1.17.4.1). Catalysed by ribonucleoside-diphosphate reductase alpha chain: nrdE; ribonucleoside-diphosphate reductase beta chain: nrdF.
(6) dCDP => dCTP. ATP + dCDP <=> ADP + dCTP (R02326, EC 2.7.4.6). Catalysed by nucleoside-diphosphate kinase: ndk.
(7) New starting compound: UDP => dUDP. dUDP + Thioredoxin disulfide + H2O <=> Thioredoxin + UDP (R02018, EC 1.17.4.1). Catalysed by ribonucleoside-diphosphate reductase alpha chain: nrdE; ribonucleoside-diphosphate reductase beta chain: nrdF.
(8) dUDP => dUTP. ATP + dUDP <=> ADP + dUTP (R02331, EC 2.7.4.6). Catalysed by nucleoside-diphosphate kinase: ndk.

Adenine ribonucleotide biosynthesis, IMP => ADP,ATP (module M00049, complete in this genome):
(1) IMP => N6-(1,2-Dicarboxyethyl)-AMP. Reaction R01135.
(2) N6-(1,2-Dicarboxyethyl)-AMP => AMP. N6-(1,2-Dicarboxyethyl)-AMP <=> Fumarate + AMP (R01083, EC 4.3.2.2). Catalysed by adenylosuccinate lyase: purB.
(3) AMP <=> ADP. Reaction R00127 or R00333.
(4) ADP <=> ATP. ATP + NDP <=> ADP + Nucleoside triphosphate (R00331, EC 2.7.4.6). Catalysed by nucleoside-diphosphate kinase: ndk.

Guanine ribonucleotide biosynthesis, IMP => GDP,GTP (module M00050, partly present):
(1) IMP => Xanthosine 5'-phosphate. Reaction R01130.
(2) Xanthosine 5'-phosphate => GMP. ATP + Xanthosine 5'-phosphate + Ammonia <=> AMP + Diphosphate + GMP (R01230, EC 6.3.5.2). Catalysed by GMP synthase (glutamine-hydrolysing): guaA (ABYF36_06215). Alternatively: ATP + Xanthosine 5'-phosphate + L-Glutamine + H2O <=> AMP + Diphosphate + GMP + L-Glutamate (R01231, EC 6.3.5.2). Catalysed by GMP synthase (glutamine-hydrolysing): guaA.
(3) GMP <=> GDP. ATP + GMP <=> ADP + GDP (R00332, EC 2.7.4.8). Catalysed by guanylate kinase: gmk (ABYF36_08635).
(4) GDP <=> GTP. ATP + GDP <=> ADP + GTP (R00330, EC 2.7.4.6). Catalysed by nucleoside-diphosphate kinase: ndk.

Further reactions:
Inosine <=> Hypoxanthine. Inosine + Orthophosphate <=> Hypoxanthine + alpha-D-Ribose 1-phosphate (R01863, EC 2.4.2.1). Catalysed by purine-nucleoside phosphorylase: deoD (ABYF36_08010).
Guanosine <=> Guanine. Guanosine + Orthophosphate <=> Guanine + alpha-D-Ribose 1-phosphate (R02147, EC 2.4.2.1). Catalysed by purine-nucleoside phosphorylase: deoD.
Hypoxanthine => IMP. IMP + Diphosphate <=> Hypoxanthine + 5-Phospho-alpha-D-ribose 1-diphosphate (R01132, EC 2.4.2.8). Catalysed by hypoxanthine phosphoribosyltransferase: hpt (ABYF36_05430).
Adenine <=> Deoxyadenosine. Deoxyadenosine + Orthophosphate <=> Adenine + 2-Deoxy-D-ribose 1-phosphate (R02557, EC 2.4.2.1). Catalysed by purine-nucleoside phosphorylase: deoD.
Deoxyinosine <=> Hypoxanthine. Deoxyinosine + Orthophosphate <=> Hypoxanthine + 2-Deoxy-D-ribose 1-phosphate (R02748, EC 2.4.2.1). Catalysed by purine-nucleoside phosphorylase: deoD.
Adenosine <=> Adenine. Adenosine + Orthophosphate <=> Adenine + alpha-D-Ribose 1-phosphate (R01561, EC 2.4.2.1). Catalysed by purine-nucleoside phosphorylase: deoD.
Xanthine => Xanthosine 5'-phosphate. Xanthosine 5'-phosphate + Diphosphate <=> Xanthine + 5-Phospho-alpha-D-ribose 1-diphosphate (R02142, EC 2.4.2.8). Catalysed by hypoxanthine phosphoribosyltransferase: hpt.
Xanthosine <=> Xanthine. Xanthosine + Orthophosphate <=> Xanthine + alpha-D-Ribose 1-phosphate (R02297, EC 2.4.2.1). Catalysed by purine-nucleoside phosphorylase: deoD.
Guanine => GMP. GMP + Diphosphate <=> Guanine + 5-Phospho-alpha-D-ribose 1-diphosphate (R01229, EC 2.4.2.8). Catalysed by hypoxanthine phosphoribosyltransferase: hpt.
dGTP => dGMP. dGTP + H2O <=> dGMP + Diphosphate (R01855, EC 3.6.1.-). Catalysed by XTP/dITP diphosphohydrolase: rdgB (ABYF36_02000).
dGMP <=> dGDP. ATP + dGMP <=> ADP + dGDP (R02090, EC 2.7.4.8). Catalysed by guanylate kinase: gmk.
N6-Succino-2-amino-2'-deoxyadenylate => dZMP. N6-Succino-2-amino-2'-deoxyadenylate <=> dZMP + Fumarate (R12851, EC 4.3.2.2). Catalysed by adenylosuccinate lyase: purB.
dZMP => dZDP. dZMP + ATP <=> dZDP + ADP (R12852, EC 2.7.4.8). Catalysed by guanylate kinase: gmk.
dZDP => dZTP. dZDP + ATP <=> dZTP + ADP (R12853, EC 2.7.4.6). Catalysed by nucleoside-diphosphate kinase: ndk.
Deoxyguanosine <=> Guanine. Deoxyguanosine + Orthophosphate <=> Guanine + 2-Deoxy-D-ribose 1-phosphate (R01969, EC 2.4.2.1). Catalysed by purine-nucleoside phosphorylase: deoD.
Guanosine 3'-diphosphate 5'-triphosphate <=> Guanosine 3',5'-bis(diphosphate). Guanosine 3'-diphosphate 5'-triphosphate + H2O <=> Guanosine 3',5'-bis(diphosphate) + Orthophosphate (R03409, EC 3.6.1.11, 3.6.1.40). Catalysed by exopolyphosphatase / guanosine-5'-triphosphate,3'-diphosphate pyrophosphatase: ABYF36_05800.
IDP <=> ITP. ATP + IDP <=> ADP + ITP (R00722, EC 2.7.4.6). Catalysed by nucleoside-diphosphate kinase: ndk.
ITP => IMP. ITP + H2O <=> IMP + Diphosphate (R00720, EC 3.6.1.66). Catalysed by XTP/dITP diphosphohydrolase: rdgB.
alpha-D-Ribose 1-phosphate <=> D-Ribose 5-phosphate (R01057, EC 5.4.2.2). Catalysed by phosphoglucomutase: pgm (ABYF36_04850).
XTP => Xanthosine 5'-phosphate. XTP + H2O <=> Xanthosine 5'-phosphate + Diphosphate (R02720, EC 3.6.1.66). Catalysed by XTP/dITP diphosphohydrolase: rdgB.
dIDP <=> dITP. ATP + dIDP <=> ADP + dITP (R03530, EC 2.7.4.6). Catalysed by nucleoside-diphosphate kinase: ndk.
dITP => 2'-Deoxyinosine 5'-phosphate. dITP + H2O <=> 2'-Deoxyinosine 5'-phosphate + Diphosphate (R03531, EC 3.6.1.66). Catalysed by XTP/dITP diphosphohydrolase: rdgB.

Modules complete in this genome:
De novo purine biosynthesis, PRPP + glutamine => IMP (M00048)
Adenine ribonucleotide biosynthesis, IMP => ADP,ATP (M00049)
Deoxyribonucleotide biosynthesis, ADP/GDP/CDP/UDP => dATP/dGTP/dCTP/dUTP (M00053)
